A KEGG organism pathway
Organism: Paenibacillus lutimineralis (Prokaryotes > Bacteria > Bacilli > Paenibacillus)
The steps and any description are KEGG's general ones. This genome's genes are matched to them by orthology.

Reaction sequence 1:
1. Acetyl-CoA <=> Acetyl phosphate. Acetyl-CoA + Orthophosphate <=> CoA + Acetyl phosphate (R00230, EC 2.3.1.8). Catalysed by putative phosphotransacetylase: pduL (EI981_17395), pduL (EI981_26490).
2. Acetyl phosphate <=> Acetate. ATP + Acetate <=> ADP + Acetyl phosphate (R00315, EC 2.7.2.1). Catalysed by acetate kinase: EI981_10585.

Further reactions:
* L-Alanine <=> Pyruvate. L-Alanine + NAD+ + H2O <=> Pyruvate + Ammonia + NADH + H+ (R00396, EC 1.4.1.1). Catalysed by alanine dehydrogenase: ald (EI981_27195).

Compounds on the reference map, across all species:
Pyruvate; Acetyl-CoA; L-Glutamate; 2-Oxoglutarate; Acetate; L-Alanine; Acetaldehyde; Sulfite; L-Cysteine; Acetyl phosphate; Taurine; L-Cysteate; Hypotaurine; Sulfoacetaldehyde; 3-Sulfino-L-alanine; Cysteamine; Taurocyamine; N-Phosphotaurocyamine; Taurocholate; 2-Hydroxyethanesulfonate; 5-L-Glutamyl-taurine; Aminoacetaldehyde; Sulfoacetate; Sulfoacetyl-CoA

The pathway described above: Taurine and hypotaurine metabolism - Paenibacillus lutimineralis
KEGG pathway plut00430
Class: Metabolism > Metabolism of other amino acids

Modules complete in this genome:
* Phosphate acetyltransferase-acetate kinase pathway, acetyl-CoA => acetate (M00579)

Related pathways:
* Cysteine and methionine metabolism; Cyanoamino acid metabolism; Glutathione metabolism; Pyruvate metabolism; Sulfur metabolism
